Organism: Aplosporella prunicola CBS 121167. Proteins placed by automatic annotation (unreviewed entries).

Sub-pathway: (S)-malate from isocitrate
Step 2 of 2: malate synthase (EC 2.3.3.9). Genes: K452DRAFT_279774 (A0A6A6AZX2)
  glyoxylate + acetyl-CoA + H2O = (S)-malate + CoA + H(+) [RHEA:18181]

Pathway: glyoxylate cycle (carbohydrate metabolism) in Aplosporella prunicola CBS 121167.
